MapMan bin: External stimuli response > temperature > heat response
Species: Oropetium thomaeum
Database: MapMan bin assignment (PLAZA 5.0)
Identifier: 26.4.2
Parent bin: External stimuli response > temperature
Child terms with annotated genes: External stimuli response > temperature > heat response > transcriptional regulator (HsfA1) (1); External stimuli response > temperature > heat response > monogalactosyldiacylglycerol lipase (HIL1) (1); External stimuli response > temperature > heat response > cytosolic chaperone (Hsp101) (2); External stimuli response > temperature > heat response > organellar chaperone (Clp-p/Clp-m) (2)

External stimuli response > temperature > heat response > transcriptional regulator (HsfA1) (1):
Ot_Chr4_g23576

External stimuli response > temperature > heat response > monogalactosyldiacylglycerol lipase (HIL1) (1):
Ot_Chr6_g12075

External stimuli response > temperature > heat response > cytosolic chaperone (Hsp101) (2):
Ot_Chr3_g12475, Ot_Chr5_g03593

External stimuli response > temperature > heat response > organellar chaperone (Clp-p/Clp-m) (2):
Ot_Chr4_gn34861, Ot_Chr1_g18402
